# Amino acid metabolism > biosynthesis > aspartate family > aspartate-derived amino acids > lysine > diaminopimelate decarboxylase

Organism: Carpinus fangiana
Source: MapMan bin assignment (PLAZA 5.0)

Genes assigned to this bin (1):
- Cfa011043

Identifier: 4.1.2.2.3.5
Parent bin: Amino acid metabolism > biosynthesis > aspartate family > aspartate-derived amino acids > lysine
